Pathway: RNA polymerase - Dehalogenimonas sp. WBC-2
KEGG pathway dew03020
Organism: Dehalogenimonas sp. WBC-2 (Prokaryotes > Bacteria > Chloroflexota > Dehalogenimonas)
Projected from a reference pathway through KEGG orthologs, so not all of it need apply to this organism.
Class: Genetic Information Processing > Transcription

Genes:
  DGWBC_1444: DNA-directed RNA polymerase beta subunit [K03043; EC 2.7.7.6]
  DGWBC_1443: DNA-directed RNA polymerase beta subunit [K03046; EC 2.7.7.6]
  DGWBC_0508: DNA-directed RNA polymerase alpha subunit [K03040; EC 2.7.7.6]
